One subsystem of EMBL GEMs Cephaloticoccus primus CAG34, a genome-scale metabolic model of Cephaloticoccus primus CAG34: 15 reactions and 8 genes.
The model file names no subsystems; reactions are grouped by the subsystem or pathway that their identifiers have in BiGG, VMH, KEGG or MetaCyc, so a group may be only a fragment of its pathway.

1. Acetolactate synthase, EC 2.2.1.6
   H+ + 2 Pyruvate -> (S)-2-Acetolactate + CO2  (cytosol)

2. Ketol-acid reductoisomerase (2,3-dihydroxy-3-methylbutanoate), EC 1.1.1.86
   (R)-2,3-Dihydroxy-3-methylbutanoate + NADP+ <-> (S)-2-Acetolactate + H+ + NADPH  (cytosol)
   Genes: WP_068629749.1

3. Dihydroxy-acid dehydratase (2,3-dihydroxy-3-methylbutanoate), EC 4.2.1.9
   (R)-2,3-Dihydroxy-3-methylbutanoate -> 3-Methyl-2-oxobutanoate + H2O  (cytosol)
   Genes: WP_068630681.1

4. 2-isopropylmalate synthase, EC 2.3.3.13
   3-Methyl-2-oxobutanoate + Acetyl-CoA + H2O -> 3-Carboxy-3-hydroxy-4-methylpentanoate + CoA + H+  (cytosol)
   Genes: WP_068629365.1

5. 2-isopropylmalate hydratase, EC 4.2.1.33
   2-Isopropylmaleate + H2O <-> 3-Carboxy-3-hydroxy-4-methylpentanoate  (cytosol)
   Genes: WP_068629807.1 and WP_068629809.1

6. Valine transaminase, EC 2.6.1.6
   2-Oxoglutarate + L-Valine <-> 3-Methyl-2-oxobutanoate + L-Glutamate  (cytosol)
   Genes: WP_068629790.1

7. Isoleucine transaminase, EC 2.6.1.42
   2-Oxoglutarate + L-Isoleucine <-> (S)-3-Methyl-2-oxopentanoate + L-Glutamate  (cytosol)
   Genes: WP_068629790.1

8. Leucine transaminase, EC 2.6.1.67
   2-Oxoglutarate + L-Leucine <-> 4-Methyl-2-oxopentanoate + L-Glutamate  (cytosol)
   Genes: WP_068629790.1

9. 3-isopropylmalate dehydrogenase, EC 1.1.1.85
   3-Carboxy-2-hydroxy-4-methylpentanoate + NAD+ -> 3-Carboxy-4-methyl-2-oxopentanoate + H+ + NADH  (cytosol)
   Genes: WP_068629472.1

10. 2-Oxo-4-methyl-3-carboxypentanoate decarboxylation, EC 1.1.1.85
   3-Carboxy-4-methyl-2-oxopentanoate + H+ -> 4-Methyl-2-oxopentanoate + CO2  (cytosol)
   Genes: WP_068629472.1 (can also be spontaneous)

11. 3-isopropylmalate dehydratase, EC 4.2.1.33
   3-Carboxy-2-hydroxy-4-methylpentanoate <-> 2-Isopropylmaleate + H2O  (cytosol)
   Genes: WP_068629807.1 and WP_068629809.1

12. L-threonine deaminase, EC 4.3.1.19
   L-Threonine -> 2-Oxobutanoate + Ammonium  (cytosol)
   Genes: WP_068630923.1

13. 2-aceto-2-hydroxybutanoate synthase, EC 2.2.1.6
   2-Oxobutanoate + H+ + Pyruvate -> (S)-2-Aceto-2-hydroxybutanoate + CO2  (cytosol)

14. Ketol-acid reductoisomerase (2-Acetolactate), EC 1.1.1.86
   (S)-2-Aceto-2-hydroxybutanoate + H+ + NADPH <-> (R)-2,3-Dihydroxy-3-methylpentanoate + NADP+  (cytosol)
   Genes: WP_068629749.1

15. Dihydroxy-acid dehydratase (2,3-dihydroxy-3-methylpentanoate), EC 4.2.1.9
   (R)-2,3-Dihydroxy-3-methylpentanoate -> (S)-3-Methyl-2-oxopentanoate + H2O  (cytosol)
   Genes: WP_068630681.1

Subsystem: Valine, leucine, and isoleucine metabolism